N-acetylneuraminate metabolism in Centropus unirufus

Class: Amino-sugar metabolism. Proteins placed by automatic annotation (unreviewed entries).

Member: N-acylneuraminate cytidylyltransferase (EC 2.7.7.43). Genes: Cmas (CENUNI_R13811, A0A7K4ZN09)
  an N-acylneuraminate + CTP = a CMP-N-acyl-beta-neuraminate + diphosphate [RHEA:11344]
